Pathway: DNA replication - Gossypium raimondii
KEGG pathway gra03030
Organism: Gossypium raimondii (Eukaryotes > Plants > Eudicots > Mallow family)
Projected from a reference pathway through KEGG orthologs, so not all of it need apply to this organism.
Class: Genetic Information Processing > Replication and repair

Genes
105785165: uncharacterized protein LOC105785165 [K03111]
105780514: DNA polymerase I A, chloroplastic/mitochondrial [K02335; EC 2.7.7.7]
105764943: replication protein A 70 kDa DNA-binding subunit E [K07466]
105783038: replication protein A 70 kDa DNA-binding subunit A [K07466]
105788463: replication protein A 70 kDa DNA-binding subunit B [K07466]
105788736: proliferating cell nuclear antigen [K04802]
105784107: proliferating cell nuclear antigen [K04802]
105779816: DNA replication ATP-dependent helicase/nuclease JHS1 isoform X1 [K10742; EC 5.6.2.3, 3.1.-.-]
105777897: flap endonuclease 1 [K04799; EC 3.1.-.-]
105783884: flap endonuclease 1 isoform X1 [K04799; EC 3.1.-.-]
105788995: DNA ligase 1 [K10747; EC 6.5.1.1, 6.5.1.6, 6.5.1.7]
105803927: DNA polymerase alpha catalytic subunit [K02320; EC 2.7.7.7]
105765904: uncharacterized protein LOC105765904 [K02321]
105765297: uncharacterized protein LOC105765297 [K02684; EC 2.7.7.102]
105794470: probable DNA primase large subunit [K02685]
105783639: DNA polymerase delta catalytic subunit isoform X1 [K02327; EC 2.7.7.7]
105780465: DNA polymerase delta small subunit [K02328]
105777044: uncharacterized protein LOC105777044 isoform X2 [K03504]
105766339: uncharacterized protein LOC105766339 [K03504]
105783356: uncharacterized protein LOC105783356 [K03505]
105804308: uncharacterized protein LOC105804308 [K03505]
105769294: DNA polymerase epsilon catalytic subunit A [K02324; EC 2.7.7.7]
105767370: DNA polymerase epsilon subunit B [K02325; EC 2.7.7.7]
105770909: DNA polymerase II subunit B4 [K02326; EC 2.7.7.7]
105793924: DNA replication licensing factor MCM2 [K02540; EC 5.6.2.3]
105798027: DNA replication licensing factor MCM2 [K02540; EC 5.6.2.3]
105770722: DNA replication licensing factor MCM3 [K02541; EC 5.6.2.3]
105777810: DNA replication licensing factor MCM3 [K02541; EC 5.6.2.3]
105783654: DNA replication licensing factor MCM4 [K02212; EC 5.6.2.3]
105783762: DNA replication licensing factor MCM5 [K02209; EC 5.6.2.3]
105796057: DNA replication licensing factor MCM6 isoform X1 [K02542; EC 5.6.2.3]
105802957: DNA replication licensing factor MCM7 [K02210; EC 5.6.2.3]
105784274: replication protein A 32 kDa subunit A isoform X1 [K10739]
105771009: replication protein A 32 kDa subunit B [K10739]
105767433: replication protein A 32 kDa subunit A isoform X1 [K10739]
105761741: replication protein A 14 kDa subunit B [K10740]
105779884: replication factor C subunit 1 [K10754]
105789143: replication factor C subunit 2 [K10755]
105774257: replication factor C subunit 4 isoform X1 [K10755]
105786265: replication factor C subunit 3 [K10756]
105787523: uncharacterized protein LOC105787523 [K10756]
105770340: replication factor C subunit 5 [K10756]
105783233: replication factor C subunit 3 isoform X1 [K10756]
105804404: replication factor C subunit 3 [K10756]
105761974: uncharacterized protein LOC105761974 [K10756]
105770702: ribonuclease H2 subunit A [K10743; EC 3.1.26.4]
105764941: uncharacterized protein LOC105764941 [K10744]
105768422: uncharacterized protein LOC105768422 isoform X1 [K10745]
